One subsystem of EMBL GEMs Lactobacillus silagei JCM 19001 IWT126, a genome-scale metabolic model of Lactobacillus silagei JCM 19001 IWT126: 3 reactions and 2 genes.
The model file names no subsystems; reactions are grouped by the subsystem or pathway that their identifiers have in BiGG, VMH, KEGG or MetaCyc, so a group may be only a fragment of its pathway.

1. Uroporphyrinogen methyltransferase, EC 2.1.1.107
   2 S-Adenosyl-L-methionine + Uroporphyrinogen III -> 2 S-Adenosyl-L-homocysteine + 2 H+ + Dihydrosirohydrochlorin  (cytosol)
   Genes: WP_054656028.1

2. Sirohydrochlorin dehydrogenase  NAD, EC 1.3.1.76
   NAD+ + Dihydrosirohydrochlorin -> H+ + NADH + Sirohydrochlorin  (cytosol)
   Genes: WP_089136214.1

3. Sirohydrochlorin ferrochetalase, EC 4.99.1.4
   Fe2+ + Sirohydrochlorin -> 2 H+ + Siroheme  (cytosol)

Subsystem: Coenzymes and prosthetic groups